# Wnt signaling pathway - Mus pahari (shrew mouse)
KEGG pathway mpah04310
Organism: Mus pahari (shrew mouse) (Eukaryotes > Animals > Mammals > Rodents)
Projected from a reference pathway through KEGG orthologs, so not all of it need apply to this organism.
Class: Environmental Information Processing > Signal transduction

## Interactions and regulation (reference wiring, genes placed by orthology)
* Key: -> activation, -| inhibition, => induced expression, =| repressed expression, --- binding, -+- dissociation, ..> indirect effect, -/- lost interaction, ... state change.
* Rspo1 group (Rspo1, Rspo2, Rspo3, Rspo4) is linked to Lgr4/Lgr5/Lgr6 (relation type not given)
* Rspo1 group -| Rnf43; Znrf3
* Znrf3 -| Fzd2 group (Fzd2, Fzd3, Fzd4, Fzd5, Fzd8, Fzd6, Fzd1, Fzd7, Fzd10, Fzd9)
* Fzd2 group ..> Dvl3/Dvl1/Dvl2
* Dvl3/Dvl1/Dvl2 -| Gsk3b
* Dvl3/Dvl1/Dvl2 --- Csnk2a1/Csnk2a2/Csnk2b
* Gsk3b --- Frat1/Frat2/110324178 [FRAT1]
* Gsk3b -| Ctnnb1 (phosphorylation)
* Frat1/Frat2/110324178 [FRAT1] --- Dvl3/Dvl1/Dvl2
* Ctnnb1 -> Tcf7 group (Tcf7, Tcf7l1, Tcf7l2, Lef1)
* Tcf7 group => Myc; Jun; Fosl1; Ccnd1/Ccnd2/Ccnd3; Ppard; Mmp7
* Rnf43 -| Fzd2 group
* Porcn -> Wnt2 group (Wnt2, Wnt2b, Wnt3, Wnt3a, Wnt4, Wnt5b, Wnt5a, Wnt6, Wnt7a, Wnt7b, Wnt8b, Wnt8a, Wnt9a, Wnt9b, Wnt10b, Wnt10a, Wnt11, Wnt16, Wnt1)
* Wnt2 group -> Fzd2 group; Lrp5/Lrp6
* Lrp5/Lrp6 --- Fzd2 group
* Cer1 -| Wnt2 group
* Notum -| Wnt2 group
* Serpinf1 -| Lrp5/Lrp6
* Sfrp1 group (Sfrp1, Sfrp2, Frzb, Sfrp4, Sfrp5) -| Wnt2 group; Fzd2 group
* Cxxc4 -| Dvl3/Dvl1/Dvl2
* Prkaca/Prkacb --- Psen1
* Prkaca/Prkacb -| Gsk3b
* Prkaca/Prkacb phosphorylates Ctnnb1
* Psen1 -> Ctnnb1
* Csnk1a1 --- Axin1/Axin2; Ctnnb1
* Axin1/Axin2 --- 110334729 [CSNK1E]; Dvl3/Dvl1/Dvl2; Gsk3b; Apc/Apc2; Ctnnb1
* Apc/Apc2 --- Ctnnb1; Dvl3/Dvl1/Dvl2
* Map3k7 phosphorylates Nlk
* Nlk -| Tcf7 group (phosphorylation)
* Chd8 -| Ctnnb1
* Ruvbl1 --- Tcf7 group; Ctnnb1
* Smad4 -> Tcf7 group
* Ep300/Crebbp --- Tcf7 group
* Wif1 -| Wnt2 group
* Dkk2/Dkk1/Dkk4 -| Lrp5/Lrp6
* Sost -| Lrp5/Lrp6
* Bambi -> Lrp5/Lrp6; Fzd2 group (binding/association)
* Bambi -> Dvl3/Dvl1/Dvl2
* Apcdd1 -| Wnt2 group; Lrp5/Lrp6
* Nkd2/Nkd1 -> Dvl3/Dvl1/Dvl2
* Nkd2/Nkd1 -| Dvl3/Dvl1/Dvl2
* Dvl3/Dvl1/Dvl2 ..> Rac1/Rac2/Rac3
* Dvl3/Dvl1/Dvl2 --- Vangl2/Vangl1; Prickle3 group (Prickle3, Prickle2, Prickle1, Prickle4)
* Prickle3 group --- Vangl2/Vangl1
* Rac1/Rac2/Rac3 -> Mapk10/Mapk9/Mapk8
* Senp2 -| Dvl3/Dvl1/Dvl2
* Tp53 ..> Siah1/110313835 [SIAH1]
* Siah1/110313835 [SIAH1] --- Cacybp; Ctnnb1
* Cacybp --- Skp1
* Skp1 --- Tbl1xr1/110313349 [TBL1]
* Tbl1xr1/110313349 [TBL1] --- Apc/Apc2
* Tbl1xr1/110313349 [TBL1] ubiquitinates Ctnnb1
* Apc/Apc2 --- Skp1
* Fbxw11/Btrc ubiquitinates Ctnnb1
* Fbxw11/Btrc --- Skp1
* Skp1 --- Cul1
* Cul1 --- Rbx1
* Ctnnbip1 -| Ctnnb1
* Sox17 -| Tcf7 group
* Ctbp1/Ctbp2 -| Tcf7 group
* Tle2 group (Tle2, Tle3, Tle4, Tle1, Tle6) -| Tcf7 group
* Ctnnd2 -| Tcf7 group
* Rhoa/110326378 [RHOA] ..> Mapk10/Mapk9/Mapk8
* Rhoa/110326378 [RHOA] -+- Daam1/Daam2
* Rhoa/110326378 [RHOA] -> Rock2
* Daam1/Daam2 --- Dvl3/Dvl1/Dvl2
* Wnt11 -> Fzd2 group
* Fzd2 group --- Gpc4; Ror1/Ror2; Ryk
* Invs --- Dvl3/Dvl1/Dvl2
* Wnt5b/Wnt5a -> Fzd2 group
* Fzd2 group ..> Plcb3 group (Plcb3, Plcb4, Plcb2, Plcb1)
* Plcb3 group is linked to Camk2b group (Camk2b, Camk2d, Camk2a, Camk2g), Ppp3ca group (Ppp3ca, Ppp3cb, Ppp3cc, Ppp3r1, Ppp3r2) and Prkca via Calcium cation

## Genes
* Porcn (110313314): protein-serine O-palmitoleoyltransferase porcupine isoform X1 [K00181; EC 2.3.1.250]
* Wnt1 (110335204): proto-oncogene Wnt-1 [K03209]
* Wnt2 (110316416): protein Wnt-2 [K00182]
* Wnt2b (110320339): protein Wnt-2b [K00182]
* Wnt3 (110331952): proto-oncogene Wnt-3 [K00312]
* Wnt3a (110331285): protein Wnt-3a [K00312]
* Wnt4 (110323343): protein Wnt-4 isoform X1 [K00408]
* Wnt5b (110316538): protein Wnt-5b [K00444]
* Wnt5a (110325571): protein Wnt-5a isoform X1 [K00444]
* Wnt6 (110321884): protein Wnt-6 [K00445]
* Wnt7a (110316305): protein Wnt-7a [K00572]
* Wnt7b (110335001): protein Wnt-7b isoform X1 [K00572]
* Wnt8b (110330357): protein Wnt-8b [K00714]
* Wnt8a (110333515): protein Wnt-8a [K00714]
* Wnt9a (110331284): protein Wnt-9a isoform X1 [K01064]
* Wnt9b (110332442): protein Wnt-9b [K01064]
* Wnt10b (110335137): protein Wnt-10b isoform X1 [K01357]
* Wnt10a (110322230): protein Wnt-10a [K01357]
* Wnt11 (110325401): protein Wnt-11 isoform X1 [K01384]
* Wnt16 (110317136): protein Wnt-16 [K01558]
* Cer1 (110322729): cerberus [K01645]
* Notum (110332285): palmitoleoyl-protein carboxylesterase NOTUM [K19882; EC 3.1.1.98]
* Wif1 (110326591): wnt inhibitory factor 1 [K01691]
* Sost (110332493): sclerostin [K16834]
* Dkk2 (110320249): dickkopf-related protein 2 [K02165]
* Dkk1 (110332163): dickkopf-related protein 1 [K02165]
* Dkk4 (110337143): dickkopf-related protein 4 [K02165]
* Serpinf1 (110331946): pigment epithelium-derived factor [K19614]
* Sfrp1 (110336371): secreted frizzled-related protein 1 [K02166]
* Sfrp2 (110320031): secreted frizzled-related protein 2 [K02176]
* Frzb (110318281): secreted frizzled-related protein 3 [K25481]
* Sfrp4 (110333968): secreted frizzled-related protein 4 [K02185]
* Sfrp5 (110332698): secreted frizzled-related protein 5 [K02222]
* Rspo1 (110323609): R-spondin-1 isoform X1 [K19471]
* Rspo2 (110334955): R-spondin-2 isoform X1 [K23097]
* Rspo3 (110338079): R-spondin-3 [K23098]
* Rspo4 (110319631): R-spondin-4 [K23099]
* Lgr4 (110318112): leucine-rich repeat-containing G-protein coupled receptor 4 isoform X1 [K04309]
* Lgr5 (110326108): leucine-rich repeat-containing G-protein coupled receptor 5 [K04308]
* Lgr6 (110321828): leucine-rich repeat-containing G-protein coupled receptor 6 isoform X1 [K08399]
* Rnf43 (110332335): E3 ubiquitin-protein ligase RNF43 [K15694; EC 2.3.2.27]
* Znrf3 (110330490): E3 ubiquitin-protein ligase ZNRF3 [K16273; EC 2.3.2.27]
* Fzd1 (110316646): frizzled-1 [K02432]
* Fzd7 (110321753): frizzled-7 [K02432]
* Fzd2 (110331922): frizzled-2 [K02235]
* Fzd3 (110325524): frizzled-3 [K02329]
* Fzd4 (110325899): frizzled-4 [K02354]
* Fzd5 (110321741): frizzled-5 [K02375]
* Fzd8 (110333155): frizzled-8 [K02375]
* Fzd6 (110334890): frizzled-6 [K02376]
* Fzd10 (110339184): frizzled-10 [K02842]
* Fzd9 (110312856): frizzled-9 [K02842]
* Lrp5 (110338873): low-density lipoprotein receptor-related protein 5 [K03068]
* Lrp6 (110314261): low-density lipoprotein receptor-related protein 6 isoform X1 [K03068]
* Bambi (110333249): BMP and activin membrane-bound inhibitor homolog isoform X1 [K10162]
* Apcdd1 (110333256): protein APCDD1 [K25812]
* 110334729: casein kinase I [K08960; EC 2.7.11.1]
* Ccdc88c (110324591): protein Daple isoform X1 [K25811]
* Dvl3 (110329595): segment polarity protein dishevelled homolog DVL-3 isoform X1 [K02353]
* Dvl1 (110323116): segment polarity protein dishevelled homolog DVL-1 isoform X1 [K02353]
* Dvl2 (110331183): segment polarity protein dishevelled homolog DVL-2 isoform X1 [K02353]
* 110324178: proto-oncogene FRAT1-like [K03069]
* Frat1 (110329160): proto-oncogene FRAT1 [K03069]
* Frat2 (110331957): GSK-3-binding protein FRAT2 [K03096]
* Csnk2a1 (110317612): casein kinase II subunit alpha isoform X1 [K03097; EC 2.7.11.1]
* Csnk2a2 (110337286): casein kinase II subunit alpha' [K03097; EC 2.7.11.1]
* Csnk2b (110335376): casein kinase II subunit beta isoform X1 [K03115]
* Nkd2 (110328966): protein naked cuticle homolog 2 isoform X1 [K03213]
* Nkd1 (110337316): protein naked cuticle homolog 1 isoform X1 [K03213]
* Cxxc4 (110320023): CXXC-type zinc finger protein 4 isoform X1 [K03344]
* Senp2 (110329547): sentrin-specific protease 2 isoform X1 [K03345; EC 3.4.22.68]
* Gsk3b (110329614): glycogen synthase kinase-3 beta isoform X1 [K03083; EC 2.7.11.26]
* Ctnnb1 (110328516): catenin beta-1 isoform X1 [K02105]
* Axin1 (110338127): axin-1 isoform X1 [K02157]
* Axin2 (110331423): axin-2 [K04385]
* Apc (110333195): adenomatous polyposis coli protein isoform X1 [K02085]
* Apc2 (110326173): adenomatous polyposis coli protein 2 isoform X1 [K02085]
* Csnk1a1 (110333354): casein kinase I isoform X1 [K08957; EC 2.7.11.1]
* Tcf7 (110332085): transcription factor 7 isoform X1 [K02620]
* Tcf7l1 (110315696): transcription factor 7-like 1 isoform X1 [K04490]
* Tcf7l2 (110313411): transcription factor 7-like 2 isoform X1 [K04491]
* Lef1 (110319903): lymphoid enhancer-binding factor 1 isoform X1 [K04492]
* Ctnnbip1 (110323239): beta-catenin-interacting protein 1 [K04493]
* Cby1 (110335250): protein chibby homolog 1 [K23402]
* Chd8 (110325662): chromodomain-helicase-DNA-binding protein 8 [K04494; EC 5.6.2.-]
* Sox17 (110338890): transcription factor SOX-17 [K04495]
* Ctbp1 (110330365): C-terminal-binding protein 1 isoform X1 [K04496; EC 1.1.1.428]
* Ctbp2 (110328533): C-terminal-binding protein 2 isoform X1 [K04496; EC 1.1.1.428]
* Tle2 (110327119): transducin-like enhancer protein 2 isoform X1 [K04497]
* Tle3 (110327637): transducin-like enhancer protein 3 isoform X1 [K04497]
* Tle4 (110326031): transducin-like enhancer protein 4 isoform X1 [K04497]
* Tle1 (110323582): transducin-like enhancer protein 1 isoform X1 [K04497]
* Tle6 (110326824): LOW QUALITY PROTEIN: transducin-like enhancer protein 6 [K04497]
* Ctnnd2 (110328824): catenin delta-2 isoform X1 [K23491]
* Ep300 (110334526): histone acetyltransferase p300 [K04498; EC 2.3.1.48]
* Crebbp (110330048): CREB-binding protein isoform X1 [K04498; EC 2.3.1.48]
* Ruvbl1 (110316087): ruvB-like 1 isoform X1 [K04499; EC 5.6.2.4]
* Smad4 (110333204): mothers against decapentaplegic homolog 4 [K04501]
* Smad3 (110327577): mothers against decapentaplegic homolog 3 [K23605]
* Map3k7 (110338656): mitogen-activated protein kinase kinase kinase 7 isoform X1 [K04427; EC 2.7.11.25]
* Nlk (110331754): serine/threonine-protein kinase NLK [K04468; EC 2.7.11.24]
* Myc (110334656): myc proto-oncogene protein [K04377]
* Jun (110323252): transcription factor AP-1 [K04448]
* Fosl1 (110331035): fos-related antigen 1 isoform X1 [K04502]
* Ccnd1 (110322378): G1/S-specific cyclin-D1 [K04503]
* Ccnd2 (110315929): G1/S-specific cyclin-D2 [K10151]
* Ccnd3 (110335402): G1/S-specific cyclin-D3 isoform X1 [K10152]
* Ccn4 (110334785): WNT1-inducible-signaling pathway protein 1 [K22471]
* Ppard (110338015): peroxisome proliferator-activated receptor delta isoform X1 [K04504]
* Mmp7 (110328502): matrilysin [K01397; EC 3.4.24.23]
* Psen1 (110324269): presenilin-1 isoform X1 [K04505; EC 3.4.23.-]
* Prkaca (110337220): cAMP-dependent protein kinase catalytic subunit alpha isoform X1 [K04345; EC 2.7.11.11]
* Prkacb (110320995): cAMP-dependent protein kinase catalytic subunit beta isoform X1 [K04345; EC 2.7.11.11]
* Tp53 (110331731): cellular tumor antigen p53 isoform X1 [K04451]
* 110313835: E3 ubiquitin-protein ligase SIAH1B [K04506; EC 2.3.2.27]
* Siah1 (110337437): E3 ubiquitin-protein ligase SIAH1 [K04506; EC 2.3.2.27]
* Cacybp (110322036): calcyclin-binding protein [K04507]
* Skp1 (110331774): S-phase kinase-associated protein 1 [K03094]
* 110313349: F-box-like/WD repeat-containing protein TBL1X [K04508]
* Tbl1xr1 (110320010): LOW QUALITY PROTEIN: F-box-like/WD repeat-containing protein TBL1XR1 [K04508]
* Fbxw11 (110331061): F-box/WD repeat-containing protein 11 isoform X1 [K03362]
* Btrc (110337956): F-box/WD repeat-containing protein 1A isoform X1 [K03362]
* Cul1 (110316251): cullin-1 [K03347]
* Rbx1 (110334961): E3 ubiquitin-protein ligase RBX1 [K03868; EC 2.3.2.32]
* Gpc4 (110313382): glypican-4 [K08110]
* Ror1 (110323091): inactive tyrosine-protein kinase transmembrane receptor ROR1 [K05122; EC 2.7.10.1]
* Ror2 (110333869): tyrosine-protein kinase transmembrane receptor ROR2 [K05123; EC 2.7.10.1]
* Ryk (110327301): tyrosine-protein kinase RYK isoform X1 [K05128; EC 2.7.10.1]
* Vangl2 (110321832): vang-like protein 2 isoform X1 [K04510]
* Vangl1 (110320397): vang-like protein 1 isoform X1 [K04510]
* Prickle3 (110313449): prickle-like protein 3 isoform X1 [K04511]
* Prickle2 (110316232): prickle-like protein 2 isoform X1 [K04511]
* Prickle1 (110334721): prickle-like protein 1 [K04511]
* Prickle4 (110336131): prickle-like protein 4 [K04511]
* Invs (110323300): inversin [K19626]
* Daam1 (110324920): disheveled-associated activator of morphogenesis 1 isoform X1 [K04512]
* Daam2 (110335455): disheveled-associated activator of morphogenesis 2 [K04512]
* 110326378: transforming protein RhoA-like isoform X1 [K04513]
* Rhoa (110327907): transforming protein RhoA isoform X1 [K04513]
* Rock2 (110324181): rho-associated protein kinase 2 [K17388; EC 2.7.11.39]
* Rac1 (110339030): ras-related C3 botulinum toxin substrate 1 isoform X1 [K04392]
* Rac2 (110334678): ras-related C3 botulinum toxin substrate 2 isoform X1 [K07860]
* Rac3 (110331528): ras-related C3 botulinum toxin substrate 3 isoform X1 [K07861]
* Mapk10 (110330449): mitogen-activated protein kinase 10 isoform X1 [K04440; EC 2.7.11.24]
* Mapk9 (110332652): mitogen-activated protein kinase 9 isoform X1 [K04440; EC 2.7.11.24]
* Mapk8 (110325466): mitogen-activated protein kinase 8 isoform X1 [K04440; EC 2.7.11.24]
* Plcb3 (110336671): 1-phosphatidylinositol 4,5-bisphosphate phosphodiesterase beta-3 isoform X1 [K05858; EC 3.1.4.11]
* Plcb4 (110317815): 1-phosphatidylinositol 4,5-bisphosphate phosphodiesterase beta-4 [K05858; EC 3.1.4.11]
* Plcb2 (110318415): 1-phosphatidylinositol 4,5-bisphosphate phosphodiesterase beta-2 isoform X1 [K05858; EC 3.1.4.11]
* Plcb1 (110319646): 1-phosphatidylinositol 4,5-bisphosphate phosphodiesterase beta-1 isoform X1 [K05858; EC 3.1.4.11]
* Camk2b (110331006): calcium/calmodulin-dependent protein kinase type II subunit beta isoform X1 [K04515; EC 2.7.11.17]
* Camk2d (110320932): calcium/calmodulin-dependent protein kinase type II subunit delta isoform X1 [K04515; EC 2.7.11.17]
* Camk2a (110332832): calcium/calmodulin-dependent protein kinase type II subunit alpha isoform X1 [K04515; EC 2.7.11.17]
* Camk2g (110325574): calcium/calmodulin-dependent protein kinase type II subunit gamma isoform X1 [K04515; EC 2.7.11.17]
* Ppp3ca (110321008): serine/threonine-protein phosphatase 2B catalytic subunit alpha isoform isoform X1 [K04348; EC 3.1.3.16]
* Ppp3cb (110325335): serine/threonine-protein phosphatase 2B catalytic subunit beta isoform isoform X1 [K04348; EC 3.1.3.16]
* Ppp3cc (110325367): serine/threonine-protein phosphatase 2B catalytic subunit gamma isoform isoform X1 [K04348; EC 3.1.3.16]
* Ppp3r1 (110330477): calcineurin subunit [K06268]
* Ppp3r2 (110322987): calcineurin subunit [K06268]
* Prkca (110332714): protein kinase [K02677; EC 2.7.11.13]
